Oxidative phosphorylation in Lentzea waywayandensis

Class: Energy metabolism. Proteins placed by automatic annotation (unreviewed entries).

Member: cytochrome-c oxidase (EC 7.1.1.9). Genes: SAMN04488564_101407 (A0A1I6CVT1), SAMN04488564_106243 (A0A1I6EY18)
  4 Fe(II)-[cytochrome c] + O2 + 8 H(+)(in) = 4 Fe(III)-[cytochrome c] + 2 H2O + 4 H(+)(out) [RHEA:11436]
